One subsystem of AGORA2 Coprococcus eutactus ERR2221154, a genome-scale metabolic model of Coprococcus eutactus ERR2221154, version 2.01: 10 reactions and 10 genes.

reaction | equation | compartment | EC | gene rule | PMID
ATP phosphoribosyltransferase | ATP + 5-Phospho-alpha-D-ribose 1-diphosphate → Diphosphate + 1-(5-Phosphoribosyl)-ATP | cytosol | 2.4.2.17 | ERR2221154.contigs.RAST.CDS.2391 or (ERR2221154.contigs.RAST.CDS.2390 and unknown gene) | -
phosphoribosyl-ATP pyrophosphatase | Water + 1-(5-Phosphoribosyl)-ATP → proton + Diphosphate + 1-(5-Phosphoribosyl)-AMP | cytosol | 3.6.1.31 | ERR2221154.contigs.RAST.CDS.2394 and ERR2221154.contigs.RAST.CDS.2394 | -
phosphoribosyl-AMP cyclohydrolase | Water + 1-(5-Phosphoribosyl)-AMP → 1-(5-Phosphoribosyl)-5-[(5-phosphoribosylamino)methylideneamino]imidazole-4-carboxamide | cytosol | 3.5.4.19 | ERR2221154.contigs.RAST.CDS.2394 and ERR2221154.contigs.RAST.CDS.2394 | -
1-(5-phosphoribosyl)-5-[(5-phosphoribosylamino)methylideneamino)imidazole-4-carboxamide isomerase | 1-(5-Phosphoribosyl)-5-[(5-phosphoribosylamino)methylideneamino]imidazole-4-carboxamide ⇌ 5-[(5-phospho-1-deoxyribulos-1-ylamino)methylideneamino]-1-(5-phosphoribosyl)imidazole-4-carboxamide | cytosol | 5.3.1.16 | ERR2221154.contigs.RAST.CDS.1136 or ERR2221154.contigs.RAST.CDS.2394 | -
Imidazole-glycerol-3-phosphate synthase | L-glutamine + 5-[(5-phospho-1-deoxyribulos-1-ylamino)methylideneamino]-1-(5-phosphoribosyl)imidazole-4-carboxamide → 5-Amino-1-(5-Phospho-D-ribosyl)imidazole-4-carboxamide + D-erythro-1-(Imidazol-4-yl)glycerol 3-phosphate + L-glutamate + proton | cytosol | 2.4.2.- | ERR2221154.contigs.RAST.CDS.2293 and ERR2221154.contigs.RAST.CDS.2292 | -
imidazoleglycerol-phosphate dehydratase | D-erythro-1-(Imidazol-4-yl)glycerol 3-phosphate → Water + 3-(Imidazol-4-yl)-2-oxopropyl phosphate | cytosol | 4.2.1.19 | ERR2221154.contigs.RAST.CDS.2393 | -
Histidinol-phosphate aminotransferase (EC 2.6.1.9) | 2-Oxoglutarate + L-Histidinol phosphate ⇌ L-glutamate + 3-(Imidazol-4-yl)-2-oxopropyl phosphate | cytosol | 2.6.1.9 | unknown gene and ERR2221154.contigs.RAST.CDS.2208 | -
histidinol-phosphatase | Water + L-Histidinol phosphate → L-Histidinol + hydrogenphosphate | cytosol | 3.1.3.15 | ERR2221154.contigs.RAST.CDS.2535 | -
L-histidinol:NAD+ oxidoreductase | L-Histidinol + Nicotinamide adenine dinucleotide ⇌ proton + L-Histidinal + Nicotinamide adenine dinucleotide - reduced | cytosol | - | ERR2221154.contigs.RAST.CDS.2392 | -
L-histidinal:NAD+ oxidoreductase | Water + L-Histidinal + Nicotinamide adenine dinucleotide → 2 proton + L-histidine + Nicotinamide adenine dinucleotide - reduced | cytosol | - | ERR2221154.contigs.RAST.CDS.2392 | -

Subsystem: Histidine metabolism